Urea degradation in Thauera propionica

Class: Nitrogen metabolism. Proteins placed by automatic annotation (unreviewed entries).

Sub-pathway: CO(2) and NH(3) from urea (urease route)
Step 1 of 1: urease (EC 3.5.1.5). Genes: ureB (CGK74_03380, A0A235F1U6), ureA (CGK74_03390, A0A235F1V2), ureC (CGK74_03375, A0A235F2I5)
  urea + 2 H2O + H(+) = hydrogencarbonate + 2 NH4(+) [RHEA:20557]
